Pathway: Regulation of lipolysis in adipocytes - Dasypus novemcinctus (nine-banded armadillo)
KEGG pathway dnm04923
Organism: Dasypus novemcinctus (nine-banded armadillo) (Eukaryotes > Animals > Mammals > other Eutheria)
The steps and any description are KEGG's general ones. This genome's genes are matched to them by orthology.
Class: Organismal Systems > Endocrine system

Lipolysis in adipocytes, the hydrolysis of triacylglycerol (TAG) to release fatty acids (FAs) and glycerol for use by other organs as energy substrates, is a unique function of white adipose tissue. Lipolysis is under tight hormonal control. During fasting, catecholamines, by binding to Gs-coupled-adrenergic receptors (-AR), activate adenylate cyclase (AC) to increase cAMP and activate protein kinase A (PKA). PKA phosphorylates target protein such as hormone-sensitive lipase (HSL) and perilipin 1 (PLIN). PLIN phosphorylation is a key event in the sequential activation of TAG hydrolysis involving adipose triglyceride lipase (ATGL), HSL, and monoglyceride lipase (MGL). During the fed state, insulin, through activation of phosphodiesterase-3B (PDE-3B), inhibits catecholamine-induced lipolysis via the degradation of cAMP.

Interactions and regulation (reference wiring, genes placed by orthology)
Key: -> activation, -| inhibition, => induced expression, =| repressed expression, --- binding, -+- dissociation, ..> indirect effect, -/- lost interaction, ... state change.
Corticosterone => PNPLA2 (indirect effect)
PNPLA2 --- ABHD5
TSHB/CGA -> TSHR
TSHR -> 101428152 [GNAS]
101428152 [GNAS] -> ADCY1 group (ADCY1, ADCY3, ADCY4, ADCY5, ADCY6, ADCY7, ADCY8, ADCY9)
ADCY1 group -> 3',5'-Cyclic AMP
3',5'-Cyclic AMP -> PRKACB/PRKACA/101413809 [PKA]
PRKACB/PRKACA/101413809 [PKA] -> PLIN1; LIPE (phosphorylation)
L-Adrenaline -> ADRB1/ADRB2/ADRB3
ADRB1/ADRB2/ADRB3 -> 101428152 [GNAS]
L-Noradrenaline -> ADRB1/ADRB2/ADRB3
CIDEC --- PLIN1
FABP4 --- Fatty acid
NPPA -> NPR1
NPR1 -> 3',5'-Cyclic GMP
3',5'-Cyclic GMP -> PRKG1/PRKG2
PRKG1/PRKG2 -> PLIN1; LIPE (phosphorylation)
INSR -> IRS1/IRS2/IRS4
INSR -> PLAAT3 (indirect effect)
INSR =| PNPLA2 (indirect effect)
PLAAT3 -> Arachidonate
IRS1/IRS2/IRS4 -> PIK3CB group (PIK3CB, PIK3CD, PIK3CA, PIK3R3, PIK3R2, PIK3R1)
PIK3CB group -> AKT2/AKT3/AKT1 (indirect effect)
AKT2/AKT3/AKT1 -> PDE3B
Adenosine -> ADORA1
ADORA1 -> GNAI2/GNAI3/GNAI1
GNAI2/GNAI3/GNAI1 -| ADCY1 group
Prostaglandin E2 -> PTGER3
PTGER3 -> GNAI2/GNAI3/GNAI1
NPY -> NPY1R
NPY1R -> GNAI2/GNAI3/GNAI1

Genes
PNPLA2 (101411289): patatin-like phospholipase domain-containing protein 2 [K16816; EC 3.1.1.3]
ADCY1 (101411559): adenylate cyclase type 1 [K08041; EC 4.6.1.1]
ADCY3 (101411573): adenylate cyclase type 3 [K08043; EC 4.6.1.1]
PTGS1 (101411709): prostaglandin G/H synthase 1 isoform X2 [K00509; EC 1.14.99.1]
ABHD5 (101413525): 1-acylglycerol-3-phosphate O-acyltransferase ABHD5 [K13699; EC 2.3.1.51]
101413809: cAMP-dependent protein kinase type 2 [K04345; EC 2.7.11.11]
PLAAT3 (101414750): HRAS-like suppressor 3 isoform X2 [K16817; EC 3.1.1.32, 3.1.1.4]
PLIN1 (101415799): perilipin-1 [K08768]
IRS4 (101416233): insulin receptor substrate 4 [K17446]
ADCY5 (101417345): adenylate cyclase type 5 [K08045; EC 4.6.1.1]
PRKG1 (101417452): cGMP-dependent protein kinase 1 [K07376; EC 2.7.11.12]
AKT2 (101419022): RAC-beta serine/threonine-protein kinase isoform X1 [K04456; EC 2.7.11.1]
ADCY4 (101419332): adenylate cyclase type 4 [K08044; EC 4.6.1.1]
AQP7 (101420957): aquaporin-7 [K08771]
CIDEC (101422661): cell death activator CIDE-3 isoform X2 [K25878]
MGLL (101422722): monoglyceride lipase isoform X1 [K01054; EC 3.1.1.23]
ADCY8 (101422732): adenylate cyclase 8 [K08048; EC 4.6.1.1]
ADRB3 (101422800): beta-3 adrenergic receptor [K04143]
PRKACB (101423692): LOW QUALITY PROTEIN: cAMP-dependent protein kinase catalytic subunit beta [K04345; EC 2.7.11.11]
PIK3R3 (101423744): phosphatidylinositol 3-kinase regulatory subunit gamma [K02649]
IRS2 (101425165): LOW QUALITY PROTEIN: insulin receptor substrate 2 [K07187]
GNAI2 (101426647): guanine nucleotide-binding protein G(i) subunit alpha-2 isoform X1 [K04630]
PIK3CB (101426945): phosphatidylinositol 4,5-bisphosphate 3-kinase catalytic subunit beta isoform [K00922; EC 2.7.1.153]
NPPA (101427056): natriuretic peptides A [K12334]
ADCY7 (101427927): LOW QUALITY PROTEIN: adenylate cyclase type 7 [K08047; EC 4.6.1.1]
101428152: guanine nucleotide-binding protein G(s) subunit alpha [K04632]
AKT3 (101428799): RAC-gamma serine/threonine-protein kinase isoform X1 [K04456; EC 2.7.11.1]
PTGER3 (101429693): prostaglandin E2 receptor EP3 subtype isoform X1 [K04260]
ADRB2 (101431384): beta-2 adrenergic receptor [K04142]
INSR (101431970): insulin receptor isoform X1 [K04527; EC 2.7.10.1]
ADORA1 (101432615): adenosine receptor A1 [K04265]
PIK3R2 (101433347): phosphatidylinositol 3-kinase regulatory subunit beta [K02649]
CGA (101434262): glycoprotein hormones alpha chain [K08522]
LIPE (101434958): hormone-sensitive lipase [K07188; EC 3.1.1.79]
PIK3R1 (101435351): phosphatidylinositol 3-kinase regulatory subunit alpha isoform X1 [K02649]
IRS1 (101437367): insulin receptor substrate 1 [K16172]
NPR1 (101438701): LOW QUALITY PROTEIN: atrial natriuretic peptide receptor 1 [K12323; EC 4.6.1.2]
PTGS2 (101438934): prostaglandin G/H synthase 2 [K11987; EC 1.14.99.1]
PRKG2 (101439805): cGMP-dependent protein kinase 2 [K19477; EC 2.7.11.12]
PDE3B (101440531): cGMP-inhibited 3',5'-cyclic phosphodiesterase B [K13296; EC 3.1.4.17]
TSHR (101441265): thyrotropin receptor [K04249]
GNAI3 (101441349): guanine nucleotide-binding protein G(k) subunit alpha [K04630]
FABP4 (101442635): fatty acid-binding protein 4, adipocyte [K08753]
ADCY9 (101442901): adenylate cyclase type 9 [K08049; EC 4.6.1.1]
ADCY6 (101442950): adenylate cyclase type 6 [K08046; EC 4.6.1.1]
ADRB1 (101443500): LOW QUALITY PROTEIN: beta-1 adrenergic receptor [K04141]
TSHB (101443520): thyrotropin subunit beta [K05251]
PIK3CD (101443761): phosphatidylinositol 4,5-bisphosphate 3-kinase catalytic subunit delta isoform isoform X1 [K00922; EC 2.7.1.153]
PIK3CA (101444276): phosphatidylinositol 4,5-bisphosphate 3-kinase catalytic subunit alpha isoform [K00922; EC 2.7.1.153]
NPY1R (101444335): neuropeptide Y receptor type 1 [K04204]
PRKACA (101445596): uncharacterized protein LOC101445596 [K04345; EC 2.7.11.11]
AKT1 (101445813): RAC-alpha serine/threonine-protein kinase [K04456; EC 2.7.11.1]
NPY (101447587): pro-neuropeptide Y [K05232]
GNAI1 (101447951): guanine nucleotide-binding protein G(i) subunit alpha-1 isoform X2 [K04630]

Compounds on the reference map, across all species
AMP; Glycerol; Fatty acid; Diacylglycerol; Adenosine; Arachidonate; Triacylglycerol; L-Noradrenaline; 3',5'-Cyclic AMP; Prostaglandin E2; L-Adrenaline; 3',5'-Cyclic GMP; 1-Acylglycerol; Corticosterone

Related pathways
Glycerolipid metabolism; Arachidonic acid metabolism; cGMP-PKG signaling pathway; cAMP signaling pathway; Insulin signaling pathway
